Calcium signaling pathway - Lutra lutra (Eurasian river otter)
KEGG pathway llv04020
Organism: Lutra lutra (Eurasian river otter) (Eukaryotes > Animals > Mammals > Carnivora)
Derived from the reference map by orthology, which does not show that the pathway is active here.
Class: Environmental Information Processing > Signal transduction

Ca2+ that enters the cell from the outside is a principal source of signal Ca2+. Entry of Ca2+ is driven by the presence of a large electrochemical gradient across the plasma membrane. Cells use this external source of signal Ca2+ by activating various entry channels with widely different properties. The voltage-operated channels (VOCs) are found in excitable cells and generate the rapid Ca2+ fluxes that control fast cellular processes. There are many other Ca2+-entry channels, such as the receptor-operated channels (ROCs), for example the NMDA (N-methyl-D-aspartate) receptors (NMDARs) that respond to glutamate. There also are second-messenger-operated channels (SMOCs) and store-operated channels (SOCs). The other principal source of Ca2+ for signalling is the internal stores that are located primarily in the endoplasmic/sarcoplasmic reticulum (ER/SR), in which inositol-1,4,5-trisphosphate receptors (IP3Rs) or ryanodine receptors (RYRs) regulate the release of Ca2+. The principal activator of these channels is Ca2+ itself and this process of Ca2+-induced Ca2+ release is central to the mechanism of Ca2+ signalling. Various second messengers or modulators also control the release of Ca2+. IP3, which is generated by pathways using different isoforms of phospholipase C (PLCbeta, delta, epsilon, gamma and zeta), regulates the IP3Rs. Cyclic ADP-ribose (cADPR) releases Ca2+ via RYRs. Nicotinic acid adenine dinucleotide phosphate (NAADP) may activate a distinct Ca2+ release mechanism on separate acidic Ca2+ stores. Ca2+ release via the NAADP-sensitive mechanism may also feedback onto either RYRs or IP3Rs. cADPR and NAADP are generated by CD38. This enzyme might be sensitive to the cellular metabolism, as ATP and NADH inhibit it. The influx of Ca2+ from the environment or release from internal stores causes a very rapid and dramatic increase in cytoplasmic calcium concentration, which has been widely exploited for signal transduction. Some proteins, such as troponin C (TnC) involved in muscle contraction, directly bind to and sense Ca2+. However, in other cases Ca2+ is sensed through intermediate calcium sensors such as calmodulin (CALM).

Interactions and regulation (reference wiring, genes placed by orthology)
Key: -> activation, -| inhibition, => induced expression, =| repressed expression, --- binding, -+- dissociation, ..> indirect effect, -/- lost interaction, ... state change.
SLC8A2/SLC8A3/SLC8A1 is linked to Sodium cation and Calcium cation (relation type not given)
Calcium cation is linked to PLCD3/PLCD4/PLCD1 and MCU (relation type not given)
PLCD3/PLCD4/PLCD1 is linked to ITPR1/ITPR2/ITPR3 via D-myo-Inositol 1,4,5-trisphosphate
PLCD3/PLCD4/PLCD1 is linked to PRKCA/PRKCB/PRKCG via Diacylglycerol
ITPR1/ITPR2/ITPR3 is linked to Calcium cation (relation type not given)
PRKCA/PRKCB/PRKCG is linked to Calcium cation (relation type not given)
CHRM1 group (CHRM1, CHRM3, CHRM5, ADRB1, ADRB2, ADRB3, DRD1, HRH2, HTR4, HTR5A, HTR6, HTR7, ADORA2A, ADORA2B, DRD5, 125095283 [HTR5]) -> GNAL/125108177 [GNAS]/125108178 [GNAS]
GNAL/125108177 [GNAS]/125108178 [GNAS] -> ADCY1 group (ADCY1, ADCY2, ADCY3, ADCY4, ADCY7, ADCY8, ADCY9)
ADCY1 group is linked to PRKACA/PRKACB via 3',5'-Cyclic AMP
PRKACA/PRKACB -| PLN (phosphorylation)
PLN -| ATP2A2 group (ATP2A2, ATP2A3, ATP2A1, 125107381 [ATP2A])
ATP2A2 group is linked to Calcium cation (relation type not given)
ATP2B4 group (ATP2B4, ATP2B3, ATP2B1, ATP2B2) is linked to Calcium cation (relation type not given)
STIM1/STIM2 -> ORAI1/ORAI2/ORAI3
ORAI1/ORAI2/ORAI3 is linked to Calcium cation (relation type not given)
SLN/ARLN -| ATP2A2 group
The complex of VDAC1 group (VDAC1, VDAC2, VDAC3, 125081242 [VDAC1]) + PPIF + SLC25A4 group (SLC25A4, SLC25A6, SLC25A5, SLC25A31, 125094113 [SLC25A4S], 125107880 [SLC25A4S]) is linked to Calcium cation (relation type not given)
TNNC1/TNNC2 is linked to Calcium cation (relation type not given)
CACNA1C group (CACNA1C, CACNA1D, CACNA1F, CACNA1S) is linked to Calcium cation (relation type not given)
CACNA1C group -> RYR1/RYR2/RYR3
RYR1/RYR2/RYR3 is linked to Calcium cation (relation type not given)
CACNA1A/CACNA1B/CACNA1E is linked to Calcium cation (relation type not given)
CACNA1G/CACNA1H/CACNA1I is linked to Calcium cation (relation type not given)
CHRNA7 group (CHRNA7, GRIN1, GRIN2A, GRIN2B, GRIN2C, GRIN2D, GRIN3A, GRIN3B, P2RX1, P2RX2, P2RX3, P2RX4, P2RX5, P2RX6, P2RX7) is linked to Calcium cation (relation type not given)
HRC --- 125102961 [TRDN]/125102962 [TRDN]
HRC --- ATP2A2 group
PHKG1 group (PHKG1, PHKG2, PHKB, PHKA2, PHKA1) --- CALM3 group (CALM3, CALML6, CALML4, CALM1, CALM2, 125092830 [CALM], 125097532 [CALM], 125099896 [CALM], 125107709 [CALM])
CALM3 group -> MYLK3 group (MYLK3, MYLK4, MYLK, MYLK2); PDE1C/PDE1A/PDE1B; ADCY1/ADCY3/ADCY8
CALM3 group is linked to Calcium cation (relation type not given)
CALM3 group --- NOS1/NOS2/NOS3
PPP3CB group (PPP3CB, PPP3CC, PPP3CA, PPP3R2) --- CALM3 group
PPP3CB group -> NFATC2/NFATC3/NFATC4; TFEB (dephosphorylation)
CAMK1G group (CAMK1G, CAMK1D, CAMK1, CAMK2B, CAMK2G, CAMK2D, CAMK2A, CAMK4) --- CALM3 group
EGF group (EGF, PDGFA, PDGFB, PDGFD, PDGFC, FGF1, FGF2, FGF3, FGF4, FGF8, FGF22, FGF16, FGF17, FGF5, FGF20, FGF9, FGF10, FGF18, FGF7, FGF6, FGF19, FGF21, FGF23, VEGFA, VEGFC, VEGFD, NGF, HGF, MST1, GDNF) -> EGFR group (EGFR, ERBB2, ERBB3, ERBB4, PDGFRA, PDGFRB, FGFR1, FGFR2, FGFR3, FGFR4, FLT1, FLT4, KDR, NTRK1, NTRK2, NTRK3, MET, MST1R, RET)
EGFR group -> PLCG1/PLCG2
PLCG1/PLCG2 is linked to ITPR1/ITPR2/ITPR3 via D-myo-Inositol 1,4,5-trisphosphate
PLCG1/PLCG2 is linked to PRKCA/PRKCB/PRKCG via Diacylglycerol
F2R group (F2R, BDKRB1, BDKRB2, CHRM1, CHRM2, CHRM3, ADRA1A, ADRA1B, ADRA1D, HRH1, HTR2C, HTR2B, HTR2A, AGTR1, GRPR, CCKAR, CCKBR, CXCR4, EDNRA, EDNRB, NTSR1, TACR1, TACR2, TACR3, AVPR1A, AVPR1B, OXTR, LHCGR, PTGER1, PTGER3, PTGFR, TBXA2R, PTAFR, TRHR, LTB4R2, CYSLTR1, CYSLTR2, GRM1, GRM5, 125109904 [TRHR]) -> GNA11 group (GNA11, GNA15, 125083151 [GNAQ], 125083152 [GNA14])
GNA11 group -> PLCB2 group (PLCB2, PLCB1, PLCB4, PLCB3)
PLCB2 group is linked to ITPR1/ITPR2/ITPR3 via D-myo-Inositol 1,4,5-trisphosphate
PLCB2 group is linked to PRKCA/PRKCB/PRKCG via Diacylglycerol
PLCE1 is linked to ITPR1/ITPR2/ITPR3 via D-myo-Inositol 1,4,5-trisphosphate
PLCE1 is linked to PRKCA/PRKCB/PRKCG via Diacylglycerol
PLCE1 is linked to 3',5'-Cyclic AMP (relation type not given)
PLCZ1 is linked to ITPR1/ITPR2/ITPR3 via D-myo-Inositol 1,4,5-trisphosphate
PLCZ1 is linked to PRKCA/PRKCB/PRKCG via Diacylglycerol
CASQ1/CASQ2 --- the complex of 125102961 [TRDN]/125102962 [TRDN] + ASPH + RYR1/RYR2/RYR3
PTK2B is linked to Calcium cation (relation type not given)
CD38 is linked to RYR1/RYR2/RYR3 via Cyclic ADP-ribose
CD38 is linked to ATP and NADH (relation type not given)
CD38 is linked to TPCN1/TPCN2 via Nicotinic acid adenine dinucleotide phosphate
TPCN1/TPCN2 is linked to Calcium cation (relation type not given)
SPHK1/SPHK2 is linked to Sphingosine 1-phosphate (relation type not given)
1-Phosphatidyl-1D-myo-inositol 3,5-bisphosphate is linked to TPCN1/TPCN2 and MCOLN1/MCOLN2/MCOLN3 (relation type not given)
MCOLN1/MCOLN2/MCOLN3 is linked to Calcium cation (relation type not given)
ITPKB/ITPKC/ITPKA is linked to Calcium cation (relation type not given)

Genes
STIM1 (125078326): stromal interaction molecule 1 isoform X1 [K16059]
CCKBR (125078494): cholecystokinin B receptor [K04195]
TPCN2 (125078681): two pore calcium channel protein 2 [K14077]
CACNA1D (125078710): voltage-dependent calcium channel L type alpha-1D [K04851]
GRM5 (125078918): metabotropic glutamate receptor 5 [K04604]
TNNC1 (125079067): troponin C, slow skeletal and cardiac muscles [K05865]
CHRM1 (125079089): muscarinic acetylcholine receptor M1 [K04129]
PDGFD (125079346): platelet derived growth factor C/D [K05450]
FGF19 (125079900): fibroblast growth factor 19-like [K22603]
FGF3 (125079901): fibroblast growth factor 3-like [K04358]
SLN (125079922): sarcolipin [K22642]
MST1R (125079927): macrophage-stimulating protein receptor-like isoform X1 [K05100; EC 2.7.10.1]
FGF4 (125080009): fibroblast growth factor 4 [K04358]
P2RX3 (125080042): P2X purinoceptor 3 [K05217]
MST1 (125080049): hepatocyte growth factor-like protein [K23441]
EGFR (125080419): epidermal growth factor receptor [K04361; EC 2.7.10.1]
CAMK2B (125080735): calcium/calmodulin-dependent protein kinase type II subunit beta isoform X1 [K04515; EC 2.7.11.17]
PDE1C (125080751): calcium/calmodulin-dependent 3',5'-cyclic nucleotide phosphodiesterase 1C isoform X1 [K13755; EC 3.1.4.17]
MET (125080939): hepatocyte growth factor receptor isoform X1 [K05099; EC 2.7.10.1]
ADCY1 (125081029): adenylate cyclase type 1 isoform X1 [K08041; EC 4.6.1.1]
HGF (125081138): hepatocyte growth factor isoform X1 [K05460]
CHRM2 (125081169): muscarinic acetylcholine receptor M2 [K04130]
125081242: voltage-dependent anion channel protein 1 [K05862]
NOS3 (125081326): nitric oxide synthase, endothelial isoform X1 [K13242; EC 1.14.13.39]
HTR5A (125081407): 5-hydroxytryptamine receptor 5 [K04161]
P2RX7 (125081679): P2X purinoceptor 7-like [K05220]
P2RX4 (125081680): P2X purinoceptor 4 [K05218]
TPCN1 (125081713): two pore calcium channel protein 1 [K16896]
ADORA2A (125081839): adenosine receptor A2a isoform X1 [K04266]
ORAI1 (125081909): calcium release-activated calcium channel protein 1 [K16056]
P2RX6 (125081977): P2X purinoceptor 6 [K05221]
GNAL (125081981): guanine nucleotide-binding protein G(olf) subunit alpha [K04633]
ATP2A2 (125082008): sarcoplasmic/endoplasmic reticulum calcium ATPase 2 [K05853; EC 7.2.2.10]
P2RX2 (125082130): P2X purinoceptor 2 [K05216]
NOS1 (125082424): LOW QUALITY PROTEIN: nitric oxide synthase, brain-like [K13240; EC 1.14.13.39]
125083151: guanine nucleotide-binding protein G(q) subunit alpha [K04634]
125083152: guanine nucleotide-binding protein subunit alpha-14 [K04636]
CACNA1B (125083483): voltage-dependent calcium channel N type alpha-1B [K04849]
PTGER1 (125083484): prostaglandin E receptor 1 [K04258]
GRIN3A (125083499): glutamate receptor ionotropic, NMDA 3A [K05213]
PPP3R2 (125083501): calcineurin subunit B type 2 [K06268]
NTRK2 (125083535): BDNF/NT-3 growth factors receptor isoform X1 [K04360; EC 2.7.10.1]
PRKACA (125083608): cAMP-dependent protein kinase catalytic subunit alpha isoform X1 [K04345; EC 2.7.11.11]
GRIN1 (125083753): glutamate receptor ionotropic, NMDA 1 [K05208]
CACNA1A (125083811): voltage-dependent calcium channel P/Q type alpha-1A [K04344]
TACR2 (125084284): tachykinin receptor 2 [K04223]
CAMK2G (125084354): calcium/calmodulin-dependent protein kinase type II subunit gamma isoform X1 [K04515; EC 2.7.11.17]
MCU (125084524): calcium uniporter protein, mitochondrial [K20858]
PLCE1 (125084562): 1-phosphatidylinositol 4,5-bisphosphate phosphodiesterase epsilon-1 isoform X1 [K05860; EC 3.1.4.11]
RYR2 (125084581): ryanodine receptor 2 [K04962]
VDAC2 (125084591): voltage-dependent anion channel protein 2 [K15040]
PPP3CB (125084662): LOW QUALITY PROTEIN: serine/threonine-protein phosphatase 2B catalytic subunit beta isoform-like [K04348; EC 3.1.3.16]
FGFR2 (125084713): fibroblast growth factor receptor 2 isoform X1 [K05093; EC 2.7.10.1]
FGF8 (125084892): fibroblast growth factor 8 isoform X1 [K04358]
ADRB1 (125084967): adrenergic receptor beta-1 [K04141]
PPIF (125085020): peptidyl-prolyl cis-trans isomerase F, mitochondrial isoform X1 [K09565; EC 5.2.1.8]
CHRM3 (125085095): muscarinic acetylcholine receptor M3 [K04131]
RET (125085127): proto-oncogene tyrosine-protein kinase receptor Ret isoform X1 [K05126; EC 2.7.10.1]
HTR7 (125085177): 5-hydroxytryptamine receptor 7 [K04163]
ITPKB (125085467): inositol-trisphosphate 3-kinase B-like [K00911; EC 2.7.1.127]
ATP2B4 (125085473): plasma membrane calcium-transporting ATPase 4 isoform X1 [K05850; EC 7.2.2.10]
MCOLN1 (125085551): mucolipin 1 [K04992]
AVPR1B (125085584): arginine vasopressin receptor 1B [K04227]
NTRK1 (125085737): high affinity nerve growth factor receptor [K03176; EC 2.7.10.1]
CACNA1S (125086002): voltage-dependent calcium channel L type alpha-1S [K04857]
CACNA1E (125086015): voltage-dependent calcium channel R type alpha-1E [K04852]
CASQ1 (125086260): calsequestrin 1 [K23468]
CAMK1G (125086327): calcium/calmodulin-dependent protein kinase type 1G [K08794; EC 2.7.11.17]
TBXA2R (125086825): thromboxane A2 receptor [K04264]
SPHK1 (125086829): sphingosine kinase 1-like isoform X1 [K04718; EC 2.7.1.91]
ATP2A3 (125086958): sarcoplasmic/endoplasmic reticulum calcium ATPase 3 isoform X1 [K05853; EC 7.2.2.10]
P2RX5 (125086964): P2X purinoceptor 5 [K05219]
P2RX1 (125086969): P2X purinoceptor 1 [K05215]
GNA15 (125087072): guanine nucleotide-binding protein subunit alpha-15 [K04637]
GNA11 (125087086): guanine nucleotide-binding protein subunit alpha-11 [K04635]
ERBB2 (125087205): receptor tyrosine-protein kinase erbB-2 [K05083; EC 2.7.10.1]
GRIN3B (125087274): glutamate receptor ionotropic, NMDA 3B [K05214]
PLCD3 (125087315): 1-phosphatidylinositol 4,5-bisphosphate phosphodiesterase delta-3 isoform X1 [K05857; EC 3.1.4.11]
FGF22 (125087595): uncharacterized protein LOC125087595 isoform X1 [K04358]
PRKCA (125087644): protein kinase C alpha type isoform X1 [K02677; EC 2.7.11.13]
CACNA1G (125087666): voltage-dependent calcium channel T type alpha-1G [K04854]
NOS2 (125087863): nitric oxide synthase, inducible [K13241; EC 1.14.13.39]
GRIN2C (125088031): glutamate receptor ionotropic, NMDA 2C [K05211]
ADORA2B (125088138): adenosine receptor A2b [K04267]
MYLK3 (125088621): myosin light chain kinase 3-like isoform X1 [K00907; EC 2.7.11.18]
SPHK2 (125088644): sphingosine kinase 2 isoform X1 [K04718; EC 2.7.1.91]
HRC (125088682): sarcoplasmic reticulum histidine-rich calcium-binding protein [K23450]
ADCY7 (125088705): adenylate cyclase type 7 isoform X1 [K08047; EC 4.6.1.1]
FGF21 (125088958): fibroblast growth factor 21-like [K22429]
NFATC3 (125089105): nuclear factor of activated T-cells, cytoplasmic 3 isoform X1 [K17333]
PRKCG (125089171): protein kinase C gamma type [K19663; EC 2.7.11.13]
CALM3 (125089454): calmodulin-1 [K02183]
ITPKC (125089590): inositol-trisphosphate 3-kinase C-like [K00911; EC 2.7.1.127]
PLCG2 (125089755): 1-phosphatidylinositol 4,5-bisphosphate phosphodiesterase gamma-2 isoform X1 [K05859; EC 3.1.4.11]
GRIN2D (125089770): glutamate receptor ionotropic, NMDA 2D [K05212]
SLC8A2 (125089891): sodium\/calcium exchanger 2 [K05849]
RYR1 (125089926): ryanodine receptor 1 isoform X1 [K04961]
PHKB (125089982): phosphorylase kinase alpha/beta subunit [K07190]
ATP2A1 (125090153): sarcoplasmic/endoplasmic reticulum calcium ATPase 1 isoform X1 [K05853; EC 7.2.2.10]
CACNA1H (125090211): voltage-dependent calcium channel T type alpha-1H [K04855]
PRKCB (125090366): protein kinase C beta type [K19662; EC 2.7.11.13]
PHKG1 (125090418): phosphorylase b kinase gamma catalytic chain, skeletal muscle/heart isoform isoform X1 [K00871; EC 2.7.11.19]
PHKG2 (125090709): phosphorylase b kinase gamma catalytic chain, liver/testis isoform [K00871; EC 2.7.11.19]
PDGFA (125090848): platelet-derived growth factor subunit A isoform X1 [K04359]
ORAI2 (125090924): protein orai-2 [K16057]
VEGFC (125090950): vascular endothelial growth factor C/D [K05449]
GRIN2A (125090978): glutamate receptor ionotropic, NMDA 2A [K05209]
ADCY9 (125091072): adenylate cyclase type 9 [K08049; EC 4.6.1.1]
ORAI3 (125091093): protein orai-3 [K16058]
SLC25A4 (125091556): ADP/ATP translocase 1 [K05863]
PHKA2 (125091601): phosphorylase kinase alpha/beta subunit [K07190]
CACNA1F (125091668): voltage-dependent calcium channel L type alpha-1F [K04853]
VEGFD (125091711): vascular endothelial growth factor C/D [K05449]
PHKA1 (125091894): phosphorylase kinase alpha/beta subunit [K07190]
SLC25A6 (125091941): ADP/ATP translocase 3 [K05863]
FGF16 (125092033): fibroblast growth factor 16 [K04358]
ATP2B3 (125092065): plasma membrane calcium-transporting ATPase 3 isoform X1 [K05850; EC 7.2.2.10]
SLC25A5 (125092137): ADP/ATP translocase 2 [K05863]
GRPR (125092265): gastrin-releasing peptide receptor [K04169]
HTR2C (125092268): 5-hydroxytryptamine receptor 2C [K04157]
CYSLTR1 (125092410): cysteinyl leukotriene receptor 1 [K04322]
ADRB3 (125092748): adrenergic receptor beta-3 [K04143]
FGFR1 (125092758): fibroblast growth factor receptor 1 isoform X1 [K04362; EC 2.7.10.1]
VDAC3 (125092799): voltage-dependent anion channel protein 3 [K15041]
125092830: calmodulin-1 [K02183]
FGF17 (125092847): fibroblast growth factor 17 [K04358]
PPP3CC (125092859): serine/threonine-protein phosphatase 2B catalytic subunit gamma isoform isoform X1 [K04348; EC 3.1.3.16]
PTK2B (125092973): protein-tyrosine kinase 2-beta isoform X1 [K05871; EC 2.7.10.2]
ADRA1A (125092982): alpha-1A adrenergic receptor isoform X1 [K04135]
EDNRA (125093020): endothelin receptor type A [K04197]
PDGFC (125093106): platelet derived growth factor C/D [K05450]
PPP3CA (125093220): serine/threonine-protein phosphatase 2B catalytic subunit alpha isoform isoform X1 [K04348; EC 3.1.3.16]
TACR3 (125093239): tachykinin receptor 3 [K04224]
EGF (125093282): epidermal growth factor [K04357]
CAMK2D (125093303): calcium/calmodulin-dependent protein kinase type II subunit delta isoform X1 [K04515; EC 2.7.11.17]
ARLN (125093329): uncharacterized protein C4orf3-like [K26467]
FGF2 (125093355): fibroblast growth factor 2 [K18497]
SLC25A31 (125093372): ADP/ATP translocase 4 [K05863]
FGFR3 (125093458): fibroblast growth factor receptor 3 isoform X1 [K05094; EC 2.7.10.1]
CD38 (125093561): ADP-ribosyl cyclase/cyclic ADP-ribose hydrolase 1-like isoform X1 [K01242; EC 3.2.2.6, 2.4.99.20]
CCKAR (125093606): cholecystokinin A receptor [K04194]
STIM2 (125093611): stromal interaction molecule 2 isoform X1 [K18196]
PDGFRA (125093724): platelet-derived growth factor receptor alpha [K04363; EC 2.7.10.1]
KDR (125093732): vascular endothelial growth factor receptor 2 [K05098; EC 2.7.10.1]
FGF5 (125093906): fibroblast growth factor 5 isoform X1 [K04358]
125094113: LOW QUALITY PROTEIN: ADP/ATP translocase 2-like [K05863]
FGF20 (125094273): fibroblast growth factor 20 [K04358]
DRD5 (125094319): dopamine receptor D5 [K05840]
EDNRB (125094725): endothelin receptor type B [K04198]
PLCD4 (125095098): 1-phosphatidylinositol 4,5-bisphosphate phosphodiesterase delta-4 [K05857; EC 3.1.4.11]
HTR2B (125095188): 5-hydroxytryptamine receptor 2B isoform X1 [K04157]
125095283: 5-hydroxytryptamine receptor 5 [K04161]
ERBB4 (125095556): receptor tyrosine-protein kinase erbB-4 isoform X1 [K05085; EC 2.7.10.1]
PDE1A (125095824): calcium/calmodulin-dependent 3',5'-cyclic nucleotide phosphodiesterase 1A isoform X1 [K13755; EC 3.1.4.17]
CXCR4 (125096040): C-X-C chemokine receptor type 4 [K04189]
FGF9 (125096172): fibroblast growth factor 9 [K04358]
FLT1 (125096245): vascular endothelial growth factor receptor 1 isoform X1 [K05096; EC 2.7.10.1]
CYSLTR2 (125096418): cysteinyl leukotriene receptor 2 [K04323]
HTR2A (125096435): 5-hydroxytryptamine receptor 2A isoform X1 [K04157]
CALML6 (125097034): calmodulin-like protein 6 [K02183]
125097532: calmodulin-1-like [K02183]
PRKACB (125097539): cAMP-dependent protein kinase catalytic subunit beta isoform X1 [K04345; EC 2.7.11.11]
HTR6 (125097731): 5-hydroxytryptamine receptor 6 [K04162]
PTGER3 (125098215): prostaglandin E receptor 3 [K04260]
MCOLN2 (125098422): mucolipin 2 [K04993]
AGTR1 (125098485): type-1 angiotensin II receptor [K04166]
CASQ2 (125098508): calsequestrin 2 [K23445]
MCOLN3 (125098633): mucolipin 3 [K04994]
ASPH (125098875): aspartyl/asparaginyl beta-hydroxylase-like isoform X1 [K00476; EC 1.14.11.16]
PTAFR (125098931): platelet-activating factor receptor [K04279]
ADCY8 (125098951): adenylate cyclase type 8 isoform X1 [K08048; EC 4.6.1.1]
PTGFR (125099024): prostaglandin F receptor [K04262]
NGF (125099036): beta-nerve growth factor [K02582]
TRHR (125099284): thyrotropin-releasing hormone receptor [K04282]
CAMK4 (125099686): calcium/calmodulin-dependent protein kinase type IV isoform X1 [K05869; EC 2.7.11.17]
ADCY2 (125099871): adenylate cyclase type 2 [K08042; EC 4.6.1.1]
125099896: calmodulin-1-like [K02183]
DRD1 (125099956): D(1A) dopamine receptor isoform X1 [K04144]
CAMK2A (125100120): calcium/calmodulin-dependent protein kinase type II subunit alpha isoform X1 [K04515; EC 2.7.11.17]
PDGFRB (125100170): platelet-derived growth factor receptor beta isoform X1 [K05089; EC 2.7.10.1]
HRH2 (125100239): histamine receptor H2 [K04150]
FLT4 (125100265): vascular endothelial growth factor receptor 3 isoform X1 [K05097; EC 2.7.10.1]
FGF1 (125100276): fibroblast growth factor 1 isoform X1 [K18496]
ADRB2 (125100281): adrenergic receptor beta-2 [K04142]
VDAC1 (125100315): voltage-dependent anion channel protein 1 [K05862]
F2R (125100525): coagulation factor II (thrombin) receptor [K03914]
FGFR4 (125100667): fibroblast growth factor receptor 4 isoform X1 [K05095; EC 2.7.10.1]
FGF10 (125100815): fibroblast growth factor 10 [K04358]
FGF18 (125100891): fibroblast growth factor 18 isoform X1 [K04358]
HTR4 (125100907): 5-hydroxytryptamine receptor 4 [K04160]
GDNF (125100984): glial cell derived neurotrophic factor [K05452]
ADRA1B (125100991): adrenergic receptor alpha-1B [K04136]
VEGFA (125101605): uncharacterized protein LOC125101605 [K05448]
PLN (125101730): cardiac phospholamban [K05852]
TFEB (125101958): transcription factor EB isoform X1 [K15590]
125102961: triadin [K23449]
125102962: triadin [K23449]
MYLK4 (125103043): myosin light chain kinase family member 4 isoform X1 [K00907; EC 2.7.11.18]
ITPR3 (125103123): inositol 1,4,5-trisphosphate receptor type 3 isoform X1 [K04960]
GRM1 (125103220): metabotropic glutamate receptor 1 isoform X1 [K04603]
MYLK (125103257): myosin light chain kinase, smooth muscle isoform X1 [K00907; EC 2.7.11.18]
CALML4 (125104272): calmodulin-like protein 4 isoform X1 [K02183]
CALM1 (125104293): calmodulin-1 [K02183]
LTB4R2 (125104320): leukotriene B4 receptor 2 [K04297]
RYR3 (125104347): ryanodine receptor 3 [K04963]
ADCY4 (125104720): adenylate cyclase type 4 isoform X1 [K08044; EC 4.6.1.1]
NTRK3 (125104730): NT-3 growth factor receptor isoform X1 [K05101; EC 2.7.10.1]
CHRM5 (125105102): muscarinic acetylcholine receptor M5 [K04133]
PLCB2 (125105190): 1-phosphatidylinositol 4,5-bisphosphate phosphodiesterase beta-2 isoform X1 [K05858; EC 3.1.4.11]
SLC8A3 (125105265): sodium\/calcium exchanger 3 isoform X1 [K05849]
NFATC4 (125105271): nuclear factor of activated T-cells, cytoplasmic 4 isoform X1 [K17334]
FGF7 (125105389): fibroblast growth factor 7 isoform X1 [K04358]
ITPKA (125105486): inositol-trisphosphate 3-kinase A [K00911; EC 2.7.1.127]
BDKRB2 (125105616): bradykinin receptor B2 [K03916]
BDKRB1 (125105617): bradykinin receptor B1 [K03915]
CHRNA7 (125105622): nicotinic acetylcholine receptor alpha-7 [K04809]
PLCZ1 (125106005): 1-phosphatidylinositol 4,5-bisphosphate phosphodiesterase zeta-1-like isoform X1 [K05861; EC 3.1.4.11]
ERBB3 (125106206): receptor tyrosine-protein kinase erbB-3 [K05084; EC 2.7.10.1]
PLCD1 (125106507): 1-phosphatidylinositol 4,5-bisphosphate phosphodiesterase delta-1 isoform X1 [K05857; EC 3.1.4.11]
ATP2B1 (125106548): plasma membrane calcium-transporting ATPase 1 isoform X1 [K05850; EC 7.2.2.10]
CAMK1D (125106662): calcium/calmodulin-dependent protein kinase type 1D isoform X1 [K08794; EC 2.7.11.17]
PDE1B (125107074): calcium/calmodulin-dependent 3',5'-cyclic nucleotide phosphodiesterase 1B isoform X1 [K13755; EC 3.1.4.17]
PDGFB (125107099): platelet-derived growth factor subunit B isoform X1 [K17386]
ITPR2 (125107116): inositol 1,4,5-triphosphate receptor type 2 [K04959]
CACNA1C (125107204): voltage-dependent calcium channel L type alpha-1C [K04850]
125107381: LOW QUALITY PROTEIN: sarcoplasmic/endoplasmic reticulum calcium ATPase 3-like [K05853; EC 7.2.2.10]
CACNA1I (125107501): voltage-dependent calcium channel T type alpha-1I [K04856]
125107709: calmodulin-like protein 3 [K02183]
AVPR1A (125107742): arginine vasopressin receptor 1A [K04226]
FGF6 (125107865): fibroblast growth factor 6 [K04358]
FGF23 (125107879): fibroblast growth factor 23-like [K22428]
125107880: LOW QUALITY PROTEIN: ADP/ATP translocase 2-like [K05863]
GRIN2B (125107946): glutamate receptor ionotropic, NMDA 2B [K05210]
125108177: LOW QUALITY PROTEIN: guanine nucleotide-binding protein G(s) subunit alpha isoforms XLas-like [K04632]
125108178: neuroendocrine secretory protein 55 [K04632]
LHCGR (125108531): lutropin-choriogonadotropic hormone receptor isoform X1 [K04248]
HRH1 (125108589): histamine receptor H1 [K04149]
ATP2B2 (125108617): plasma membrane calcium-transporting ATPase 2 isoform X1 [K05850; EC 7.2.2.10]
NFATC2 (125108646): LOW QUALITY PROTEIN: nuclear factor of activated T-cells, cytoplasmic 2-like [K17332]
ADCY3 (125108687): adenylate cyclase type 3 isoform X1 [K08043; EC 4.6.1.1]
PLCB1 (125108695): LOW QUALITY PROTEIN: 1-phosphatidylinositol 4,5-bisphosphate phosphodiesterase beta-1-like [K05858; EC 3.1.4.11]
TNNC2 (125108837): troponin C, skeletal muscle [K12042]
PLCB4 (125108926): 1-phosphatidylinositol 4,5-bisphosphate phosphodiesterase beta-4 isoform X1 [K05858; EC 3.1.4.11]
TACR1 (125108956): tachykinin receptor 1 [K04222]
NTSR1 (125109038): neurotensin receptor 1 [K04211]
CAMK1 (125109092): calcium/calmodulin-dependent protein kinase type 1 [K08794; EC 2.7.11.17]
CALM2 (125109105): calmodulin-1 [K02183]
SLC8A1 (125109196): LOW QUALITY PROTEIN: sodium\/calcium exchanger 1-like [K05849]
OXTR (125109258): oxytocin receptor [K04229]
ITPR1 (125109360): inositol 1,4,5-trisphosphate receptor type 1 isoform X1 [K04958]
MYLK2 (125109534): myosin light chain kinase 2, skeletal/cardiac muscle-like [K00907; EC 2.7.11.18]
ADRA1D (125109630): adrenergic receptor alpha-1D [K04137]
125109904: thyrotropin-releasing hormone receptor [K04282]
PLCG1 (125109927): 1-phosphatidylinositol 4,5-bisphosphate phosphodiesterase gamma-1 isoform X1 [K01116; EC 3.1.4.11]
PLCB3 (125110237): 1-phosphatidylinositol 4,5-bisphosphate phosphodiesterase beta-3 [K05858; EC 3.1.4.11]

Compounds on the reference map, across all species
ATP; NADH; Calcium cation; Diacylglycerol; 3',5'-Cyclic AMP; D-myo-Inositol 1,4,5-trisphosphate; Sodium cation; Sphingosine 1-phosphate; 1-Phosphatidyl-1D-myo-inositol 3,5-bisphosphate; Cyclic ADP-ribose; Nicotinic acid adenine dinucleotide phosphate

Related pathways
MAPK signaling pathway; Phosphatidylinositol signaling system; Apoptosis; Long-term potentiation; Long-term depression
